Organism: Amborella trichopoda
Source: AmborellaCyc enzyme list, placed on PMN pathways by enzyme name (computationally predicted pathway/genome database)

Steps:
1. ATP + L-aspartate + L-glutamine + H2O => AMP + diphosphate + L-asparagine + L-glutamate + H+ (EC 6.3.5.4)
   enzyme: L-aspartate:L-glutamine amido-ligase (AMP-forming), encoded by V1.0_SCAFFOLD00060.105, V1.0_SCAFFOLD00007.86

Genes (2): V1.0_SCAFFOLD00060.105, V1.0_SCAFFOLD00007.86

This is the pathway L-asparagine biosynthesis I

Identifier: ASPARAGINE-BIOSYNTHESIS
Pathway class: L-asparagine Biosynthesis
Part of: superpathway of L-asparagine biosynthesis
Linked pathways: L-aspartate -> L-aspartate biosynthesis
Evidence in the reference record: experimental

Summary (from the reference record of this pathway):
In addition to be a building block for protein synthesis, asparagine, along with glutamate, glutamine, and aspartate are used to transport nitrogen through out the plant, and they represent 70% total free amino acids in Arabidopsis. Nitrogen is first assimilated from the soil into glutamine and glutamate via glutamine synthetase and glutamate synthase, and later into aspartate and asparagine via aspartate aminotransferase and asparagine synthetase. There are six genes in Arabidopsis that encode aspartate aminotransferase, two for the cytosolic isoform (ASP2 and ASP4), two (ASP5 and AtAAT) for the chloroplast, one (ASP1) for mitochondrial, and one (ASP3) for peroxisomal. ASP2 encodes the major cytosolic isoform. It is responsible for synthesizing the bulk of aspartate in the light, which supplies the precursor for asparagine synthesis in the dark[PMID 12068109]. The chloroplast, mitochondrial and peroxisomal isoforms, along with malate dehydrogenase, are predicted to be involved in shuttling reducing powers (NADH) between subcellular compartments via the malate-aspartate shuttle[PMID 16623902]. There are three genes in Arabidopsis encoding asparagine synthetase. ASN1 and ASN2 are the predominantly expressed genes, and they are mainly detected in the shoots. ASN1 is indicated to be involved in asparagine synthesis in the dark, for nitrogen storage and transport. ASN2 is predicted to be involved in asparagine synthesis in the light, for protein biosynthesis, or for ammonia detoxification under ammonia rich conditions[PMID 9881155].
